MapMan bin: RNA processing > pre-mRNA splicing > U2-type-intron-specific major spliceosome > U2 small nuclear ribonucleoprotein particle (snRNP) > splicing factor 3A complex > component SF3A2
Species: Micromonas commoda
Database: MapMan bin assignment (PLAZA 5.0)
Identifier: 16.2.1.2.3.2
Parent bin: RNA processing > pre-mRNA splicing > U2-type-intron-specific major spliceosome > U2 small nuclear ribonucleoprotein particle (snRNP) > splicing factor 3A complex

Genes assigned to this bin (1):
- MCO12G316
